Terpenoid backbone biosynthesis in Eikenella longinqua
Subsystem of 1795827.3 (emmamglass/ProbioticsAndWomensHealth), a genome-scale metabolic model of Eikenella longinqua. It holds 10 reactions and 9 genes.
The model file names no subsystems; reactions are grouped by the subsystem or pathway that their identifiers have in BiGG, VMH, KEGG or MetaCyc, so a group may be only a fragment of its pathway.
Identifiers like ecor:SAMEA4412678_1272 are KEGG genes, often of other species, which seem to stand in for this genome's matching genes.

reaction | equation | compartment | EC | gene rule | PMID
rxn19646_c: 1-Deoxy-D-xylulose-5-phosphate isomeroreductase | 2-C-methyl-D-erythritol4-phosphate + NADP <=> NADPH + H+ + 1-deoxy-D-xylulose5-phosphate | cytosol | 1.1.1.267 | ecor:SAMEA4412678_1272 | -
rxn32619_c: (E)-4-hydroxy-3-methylbut-2-en-1-yl-diphosphate:oxidized ferredoxin | 2-C-methyl-D-erythritol2-4-cyclodiphosphate + 2 H+ + 2 Reducedferredoxin <=> 1-Hydroxy-2-methyl-2-butenyl 4-diphosphate + H2O + 2 Oxidizedferredoxin | cytosol | 1.17.7.1 | ecor:SAMEA4412678_0920 | -
rxn26481_c: (E)-4-hydroxy-3-methylbut-2-en-1-yl diphosphate reductase | NADH + H+ + 1-Hydroxy-2-methyl-2-butenyl 4-diphosphate => DMAPP + H2O + NAD | cytosol | 1.17.1.2 | mtho:MOTHE_c13140 or ecor:SAMEA4412678_1464 | -
rxn38135_c: (2E,6E)-farnesyl diphosphate synthetase | Isopentenyldiphosphate + DMAPP => PPi + H+ + Geranyldiphosphate | cytosol | 2.5.1.1 | ecor:SAMEA4412678_0682 | -
rxn38104_c: (2E,6E)-farnesyl diphosphate synthase | Geranyldiphosphate + Isopentenyldiphosphate => PPi + H+ + Farnesyldiphosphate | cytosol | 2.5.1.10 | ecor:SAMEA4412678_0682 | -
rxn09037_c: (2E,6E)-Farnesyl-Diphosphate:Isopentenyl-Diphosphate Farnesyltranstransferase (Adding 5 Isopentenyl Units) | 5 Isopentenyldiphosphate + Farnesyldiphosphate => 5 PPi + 5 H+ + Farnesylfarnesylgeraniol | cytosol | 2.5.1.90 | ecor:SAMEA4412678_0171 | -
rxn19956_c: (E)-4-hydroxy-3-methylbut-2-en-1-yl diphosphate reductase | NADPH + H+ + 1-Hydroxy-2-methyl-2-butenyl 4-diphosphate => H2O + NADP + Isopentenyldiphosphate | cytosol | 1.17.1.2 | mtho:MOTHE_c13140 or ecor:SAMEA4412678_1464 | -
rxn32376_c: Di-Trans,Poly-Cis-Decaprenyl-Diphosphate:Isopentenyl-Diphosphate | trans,trans,cis-Geranylgeranyl diphosphate + 7 Isopentenyldiphosphate => 7 PPi + 7 H+ + Bactoprenyl diphosphate | cytosol | 2.5.1.31 | ecor:SAMEA4412678_0187 | -
rxn28646_c: 2-C-methyl-D-erythritol 2,4-cyclodiphosphate synthase | CMP + 2-C-methyl-D-erythritol2-4-cyclodiphosphate => 2-phospho-4--cytidine5-diphospho-2-C-methyl-D-erythritol | cytosol | 4.6.1.12 | eex:EZJ17_05035 | -
rxn27525_c: Cdp-Me Kinase | 4--cytidine5-diphospho-2-C-methyl-D-erythritol + ATP <=> ADP + H+ + 2-phospho-4--cytidine5-diphospho-2-C-methyl-D-erythritol | cytosol | 2.7.1.148 | ecor:SAMEA4412678_1083 | -